Iron-sulfur cluster biosynthesis in Butyricicoccus porcorum

Class: Cofactor biosynthesis. Proteins placed by automatic annotation (unreviewed entries).

Member: cysteine desulfurase (EC 2.8.1.7). Genes: iscS (CBW42_08065, A0A252F536)
  (sulfur carrier)-H + L-cysteine = (sulfur carrier)-SH + L-alanine [RHEA:43892]
